EMBL GEMs Thalassomonas actiniarum A5K 106: Cell Envelope Biosynthesis
Organism: Thalassomonas actiniarum A5K 106
123 reactions and 43 genes.
The model file names no subsystems; reactions are grouped by the subsystem or pathway that their identifiers have in BiGG, VMH, KEGG or MetaCyc, so a group may be only a fragment of its pathway.

- Acetoacetyl-ACP + H+ + Nicotinamide adenine dinucleotide phosphate - reduced <-> (3R)-3-Hydroxyacyl-[acyl-carrier protein] + Nicotinamide adenine dinucleotide phosphate in the cytosol. 3-oxoacyl-[acyl-carrier-protein] reductase (n-C4:0) (EC 1.1.1.100), encoded by WP_044831640.1 or WP_044832319.1 or WP_044833882.1 or WP_044835546.1.
- (3R)-3-Hydroxyacyl-[acyl-carrier protein] -> But-2-enoyl-[acyl-carrier protein] + H2O in the cytosol. 3-hydroxyacyl-[acyl-carrier-protein] dehydratase (n-C4:0) (EC 4.2.1.58), encoded by WP_044833367.1 or WP_044836341.1.
- But-2-enoyl-[acyl-carrier protein] + H+ + Nicotinamide adenine dinucleotide - reduced -> Butyryl-ACP (n-C4:0ACP) + Nicotinamide adenine dinucleotide in the cytosol. Enoyl-[acyl-carrier-protein] reductase (NADH) (n-C4:0) (EC 2.3.1.-), encoded by WP_044831710.1.
- Butyryl-ACP (n-C4:0ACP) + H+ + Malonyl-[acyl-carrier protein] -> 3-Oxohexanoyl-[acyl-carrier protein] + Acyl carrier protein + CO2 in the cytosol. 3-oxoacyl-[acyl-carrier-protein] synthase (n-C6:0) (EC 2.3.1.86), encoded by WP_044831638.1 or WP_044832466.1 or WP_044834010.1 or WP_044834078.1.
- 3-Oxohexanoyl-[acyl-carrier protein] + H+ + Nicotinamide adenine dinucleotide phosphate - reduced <-> (R)-3-Hydroxyhexanoyl-[acyl-carrier protein] + Nicotinamide adenine dinucleotide phosphate in the cytosol. 3-oxoacyl-[acyl-carrier-protein] reductase (n-C6:0) (EC 2.3.1.86), encoded by WP_044831640.1 or WP_044832319.1 or WP_044833882.1 or WP_044835546.1.
- (R)-3-Hydroxyhexanoyl-[acyl-carrier protein] -> H2O + Trans-Hex-2-enoyl-[acyl-carrier protein] in the cytosol. 3-hydroxyacyl-[acyl-carrier-protein] dehydratase (n-C6:0) (EC 4.2.1.59), encoded by WP_044833367.1 or WP_044836341.1.
- H+ + Nicotinamide adenine dinucleotide - reduced + Trans-Hex-2-enoyl-[acyl-carrier protein] -> Hexanoyl-ACP (n-C6:0ACP) + Nicotinamide adenine dinucleotide in the cytosol. Enoyl-[acyl-carrier-protein] reductase (NADH) (n-C6:0) (EC 2.3.1.-), encoded by WP_044831710.1.
- H+ + Hexanoyl-ACP (n-C6:0ACP) + Malonyl-[acyl-carrier protein] -> 3-Oxooctanoyl-[acyl-carrier protein] + Acyl carrier protein + CO2 in the cytosol. 3-oxoacyl-[acyl-carrier-protein] synthase (n-C8:0) (EC 2.3.1.86), encoded by WP_044831638.1 or WP_044832466.1 or WP_044834010.1 or WP_044834078.1.
- 3-Oxooctanoyl-[acyl-carrier protein] + H+ + Nicotinamide adenine dinucleotide phosphate - reduced <-> (R)-3-Hydroxyoctanoyl-[acyl-carrier protein] + Nicotinamide adenine dinucleotide phosphate in the cytosol. 3-oxoacyl-[acyl-carrier-protein] reductase (n-C8:0) (EC 2.3.1.86), encoded by WP_044831640.1 or WP_044832319.1 or WP_044833882.1 or WP_044835546.1.
- (R)-3-Hydroxyoctanoyl-[acyl-carrier protein] -> H2O + Trans-Oct-2-enoyl-[acyl-carrier protein] in the cytosol. 3-hydroxyacyl-[acyl-carrier-protein] dehydratase (n-C8:0) (EC 4.2.1.59), encoded by WP_044833367.1 or WP_044836341.1.
- H+ + Nicotinamide adenine dinucleotide - reduced + Trans-Oct-2-enoyl-[acyl-carrier protein] -> Nicotinamide adenine dinucleotide + Octanoyl-ACP (n-C8:0ACP) in the cytosol. Enoyl-[acyl-carrier-protein] reductase (NADH) (n-C8:0) (EC 2.3.1.-), encoded by WP_044831710.1.
- H+ + Malonyl-[acyl-carrier protein] + Octanoyl-ACP (n-C8:0ACP) -> 3-Oxodecanoyl-[acyl-carrier protein] + Acyl carrier protein + CO2 in the cytosol. 3-oxoacyl-[acyl-carrier-protein] synthase (n-C10:0) (EC 2.3.1.86), encoded by WP_044831638.1 or WP_044832466.1 or WP_044834010.1 or WP_044834078.1.
- 3-Oxodecanoyl-[acyl-carrier protein] + H+ + Nicotinamide adenine dinucleotide phosphate - reduced <-> (R)-3-Hydroxydecanoyl-[acyl-carrier protein] + Nicotinamide adenine dinucleotide phosphate in the cytosol. 3-oxoacyl-[acyl-carrier-protein] reductase (n-C10:0) (EC 2.3.1.86), encoded by WP_044831640.1 or WP_044832319.1 or WP_044833882.1 or WP_044835546.1.
- (R)-3-Hydroxydecanoyl-[acyl-carrier protein] -> H2O + Trans-Dec-2-enoyl-[acyl-carrier protein] in the cytosol. 3-hydroxyacyl-[acyl-carrier-protein] dehydratase (n-C10:0) (EC 4.2.1.59), encoded by WP_044833367.1 or WP_044836341.1.
- H+ + Nicotinamide adenine dinucleotide - reduced + Trans-Dec-2-enoyl-[acyl-carrier protein] -> Decanoyl-ACP (n-C10:0ACP) + Nicotinamide adenine dinucleotide in the cytosol. Enoyl-[acyl-carrier-protein] reductase (NADH) (n-C10:0) (EC 2.3.1.-), encoded by WP_044831710.1.
- Decanoyl-ACP (n-C10:0ACP) + H+ + Malonyl-[acyl-carrier protein] -> 3-Oxododecanoyl-[acyl-carrier protein] + Acyl carrier protein + CO2 in the cytosol. 3-oxoacyl-[acyl-carrier-protein] synthase (n-C12:0) (EC 2.3.1.86), encoded by WP_044831638.1 or WP_044832466.1 or WP_044834010.1 or WP_044834078.1.
- 3-Oxododecanoyl-[acyl-carrier protein] + H+ + Nicotinamide adenine dinucleotide phosphate - reduced <-> (R)-3-Hydroxydodecanoyl-[acyl-carrier protein] + Nicotinamide adenine dinucleotide phosphate in the cytosol. 3-oxoacyl-[acyl-carrier-protein] reductase (n-C12:0) (EC 2.3.1.86), encoded by WP_044831640.1 or WP_044832319.1 or WP_044833882.1 or WP_044835546.1.
- (R)-3-Hydroxydodecanoyl-[acyl-carrier protein] -> H2O + Trans-Dodec-2-enoyl-[acyl-carrier protein] in the cytosol. 3-hydroxyacyl-[acyl-carrier-protein] dehydratase (n-C12:0) (EC 4.2.1.59), encoded by WP_044833367.1 or WP_044836341.1.
- H+ + Nicotinamide adenine dinucleotide - reduced + Trans-Dodec-2-enoyl-[acyl-carrier protein] -> Dodecanoyl-ACP (n-C12:0ACP) + Nicotinamide adenine dinucleotide in the cytosol. Enoyl-[acyl-carrier-protein] reductase (NADH) (n-C12:0) (EC 2.3.1.-), encoded by WP_044831710.1.
- Dodecanoyl-ACP (n-C12:0ACP) + H+ + Malonyl-[acyl-carrier protein] -> 3-Oxotetradecanoyl-[acyl-carrier protein] + Acyl carrier protein + CO2 in the cytosol. 3-oxoacyl-[acyl-carrier-protein] synthase (n-C14:0) (EC 2.3.1.86), encoded by WP_044831638.1 or WP_044832466.1 or WP_044834010.1 or WP_044834078.1.
- 3-Oxotetradecanoyl-[acyl-carrier protein] + H+ + Nicotinamide adenine dinucleotide phosphate - reduced <-> (R)-3-Hydroxytetradecanoyl-[acyl-carrier protein] + Nicotinamide adenine dinucleotide phosphate in the cytosol. 3-oxoacyl-[acyl-carrier-protein] reductase (n-C14:0) (EC 2.3.1.86), encoded by WP_044831640.1 or WP_044832319.1 or WP_044833882.1 or WP_044835546.1.
- (R)-3-Hydroxytetradecanoyl-[acyl-carrier protein] -> H2O + Trans-Tetradec-2-enoyl-[acyl-carrier protein] in the cytosol. 3-hydroxyacyl-[acyl-carrier-protein] dehydratase (n-C14:0) (EC 4.2.1.59), encoded by WP_044833367.1 or WP_044836341.1.
- H+ + Nicotinamide adenine dinucleotide - reduced + Trans-Tetradec-2-enoyl-[acyl-carrier protein] -> Myristoyl-ACP (n-C14:0ACP) + Nicotinamide adenine dinucleotide in the cytosol. Enoyl-[acyl-carrier-protein] reductase (NADH) (n-C14:0) (EC 2.3.1.-), encoded by WP_044831710.1.
- H+ + Malonyl-[acyl-carrier protein] + Myristoyl-ACP (n-C14:0ACP) -> 3-Oxohexadecanoyl-[acyl-carrier protein] + Acyl carrier protein + CO2 in the cytosol. 3-oxoacyl-[acyl-carrier-protein] synthase (n-C16:0) (EC 2.3.1.86), encoded by WP_044831638.1 or WP_044832466.1 or WP_044834010.1 or WP_044834078.1.
- 3-Oxohexadecanoyl-[acyl-carrier protein] + H+ + Nicotinamide adenine dinucleotide phosphate - reduced <-> R-3-hydroxypalmitoyl-[acyl-carrier protein] + Nicotinamide adenine dinucleotide phosphate in the cytosol. 3-oxoacyl-[acyl-carrier-protein] reductase (n-C16:0) (EC 2.3.1.86), encoded by WP_044831640.1 or WP_044832319.1 or WP_044833882.1 or WP_044835546.1.
- R-3-hydroxypalmitoyl-[acyl-carrier protein] -> H2O + Trans-Hexadec-2-enoyl-[acyl-carrier protein] in the cytosol. 3-hydroxyacyl-[acyl-carrier-protein] dehydratase (n-C16:0) (EC 4.2.1.59), encoded by WP_044833367.1 or WP_044836341.1.
- H+ + Nicotinamide adenine dinucleotide - reduced + Trans-Hexadec-2-enoyl-[acyl-carrier protein] -> Nicotinamide adenine dinucleotide + Palmitoyl-ACP (n-C16:0ACP) in the cytosol. Enoyl-[acyl-carrier-protein] reductase (NADH) (n-C16:0) (EC 1.3.1.9), encoded by WP_044831710.1.
- H+ + Malonyl-[acyl-carrier protein] + Palmitoyl-ACP (n-C16:0ACP) -> 3-Oxooctadecanoyl-[acyl-carrier protein] + Acyl carrier protein + CO2 in the cytosol. 3-oxoacyl-[acyl-carrier-protein] synthase (n-C18:0) (EC 2.3.1.41), encoded by WP_044831638.1 or WP_044832466.1 or WP_044834010.1 or WP_044834078.1.
- 3-Oxooctadecanoyl-[acyl-carrier protein] + H+ + Nicotinamide adenine dinucleotide phosphate - reduced <-> (R)-3-Hydroxyoctadecanoyl-[acyl-carrier protein] + Nicotinamide adenine dinucleotide phosphate in the cytosol. 3-oxoacyl-[acyl-carrier-protein] reductase (n-C18:0) (EC 1.1.1.100), encoded by WP_044831640.1 or WP_044832319.1 or WP_044833882.1 or WP_044835546.1.
- (R)-3-Hydroxyoctadecanoyl-[acyl-carrier protein] -> H2O + Trans-octadec-2-enoyl-[acyl-carrier protein] in the cytosol. 3-hydroxyacyl-[acyl-carrier-protein] dehydratase (n-C18:0) (EC 4.2.1.61), encoded by WP_044833367.1 or WP_044836341.1.
- H+ + Nicotinamide adenine dinucleotide - reduced + Trans-octadec-2-enoyl-[acyl-carrier protein] -> Nicotinamide adenine dinucleotide + Octadecanoyl-ACP (n-C18:0ACP) in the cytosol. Enoyl-[acyl-carrier-protein] reductase (NADH) (n-C18:0) (EC 1.3.1.9), encoded by WP_044831710.1.
- Acyl carrier protein + ATP + Tetradecanoate (n-C14:0) -> AMP + Myristoyl-ACP (n-C14:0ACP) + Diphosphate in the cytosol. Acyl-[acyl-carrier-protein] synthetase (n-C14:0) (EC 6.2.1.20), encoded by WP_053043209.1.
- H2O + Myristoyl-ACP (n-C14:0ACP) -> Acyl carrier protein + H+ + Tetradecanoate (n-C14:0) in the cytosol. Fatty-acyl-ACP hydrolase (EC 3.1.2.14), encoded by WP_044832977.1.
- Acyl carrier protein + ATP + Tetradecenoate (n-C14:1) -> AMP + Diphosphate + Cis-tetradec-7-enoyl-[acyl-carrier protein] (n-C14:1) in the cytosol. Acyl-[acyl-carrier-protein] synthetase  (n-C14:1) (EC 6.2.1.20), encoded by WP_053043209.1.
- H+ + Malonyl-[acyl-carrier protein] + Cis-tetradec-7-enoyl-[acyl-carrier protein] (n-C14:1) -> 3-oxo-cis-palm-9-eoyl-[acyl-carrier protein] + Acyl carrier protein + CO2 in the cytosol. 3-oxoacyl-[acyl-carrier-protein] synthase (n-C16:1) (EC 2.3.1.41), encoded by WP_044832466.1 or WP_044834010.1 or WP_044834078.1.
- 3-oxo-cis-palm-9-eoyl-[acyl-carrier protein] + H+ + Nicotinamide adenine dinucleotide phosphate - reduced -> (R)-3-hydroxy-cis-palm-9-eoyl-[acyl-carrier protein] + Nicotinamide adenine dinucleotide phosphate in the cytosol. 3-oxoacyl-[acyl-carrier-protein] reductase (n-C16:1) (EC 1.1.1.100), encoded by WP_044831640.1 or WP_044832319.1 or WP_044833882.1 or WP_044835546.1.
- (R)-3-hydroxy-cis-palm-9-eoyl-[acyl-carrier protein] -> H2O + Trans-3-cis-9-palmitoleoyl-[acyl-carrier protein] in the cytosol. 3-hydroxyacyl-[acyl-carrier-protein] dehydratase (n-C16:1) (EC 4.2.1.61), encoded by WP_044833367.1 or WP_044836341.1.
- H+ + Nicotinamide adenine dinucleotide - reduced + Trans-3-cis-9-palmitoleoyl-[acyl-carrier protein] -> Cis-hexadec-9-enoyl-[acyl-carrier protein] (n-C16:1) + Nicotinamide adenine dinucleotide in the cytosol. Enoyl-[acyl-carrier-protein] reductase (NADH) (n-C16:1) (EC 1.3.1.9), encoded by WP_044831710.1.
- H+ + Cis-hexadec-9-enoyl-[acyl-carrier protein] (n-C16:1) + Malonyl-[acyl-carrier protein] -> 3-oxo-cis-vacc-11-enoyl-[acyl-carrier protein] + Acyl carrier protein + CO2 in the cytosol. 3-oxoacyl-[acyl-carrier-protein] synthase (n-C18:1) (EC 2.3.1.179), encoded by WP_044831638.1 or WP_044832466.1 or WP_044834010.1 or WP_044834078.1.
- 3-oxo-cis-vacc-11-enoyl-[acyl-carrier protein] + H+ + Nicotinamide adenine dinucleotide phosphate - reduced -> (R)-3-hydroxy-cis-vacc-11-enoyl-[acyl-carrier protein] + Nicotinamide adenine dinucleotide phosphate in the cytosol. 3-oxoacyl-[acyl-carrier-protein] reductase (n-C18:1) (EC 1.1.1.100), encoded by WP_044831640.1 or WP_044832319.1 or WP_044833882.1 or WP_044835546.1.
- (R)-3-hydroxy-cis-vacc-11-enoyl-[acyl-carrier protein] -> H2O + Trans-3-cis-11-vacceoyl-[acyl-carrier protein] in the cytosol. 3-hydroxyacyl-[acyl-carrier-protein] dehydratase (n-C18:1) (EC 4.2.1.61), encoded by WP_044833367.1 or WP_044836341.1.
- H+ + Nicotinamide adenine dinucleotide - reduced + Trans-3-cis-11-vacceoyl-[acyl-carrier protein] -> Nicotinamide adenine dinucleotide + Cis-octadec-11-enoyl-[acyl-carrier protein] (n-C18:1) in the cytosol. Enoyl-[acyl-carrier-protein] reductase (NADH) (n-C18:1) (EC 1.3.1.9), encoded by WP_044831710.1.
- Acyl carrier protein + ATP + Hexadecanoate (n-C16:0) -> AMP + Palmitoyl-ACP (n-C16:0ACP) + Diphosphate in the cytosol. Acyl-[acyl-carrier-protein] synthetase  (n-C16:0) (EC 6.2.1.20), encoded by WP_053043209.1.
- H2O + Palmitoyl-ACP (n-C16:0ACP) -> Acyl carrier protein + H+ + Hexadecanoate (n-C16:0) in the cytosol. Fatty-acyl-ACP hydrolase (EC 3.1.2.14), encoded by WP_044832977.1.
- Acyl carrier protein + ATP + Hexadecenoate (n-C16:1) -> AMP + Cis-hexadec-9-enoyl-[acyl-carrier protein] (n-C16:1) + Diphosphate in the cytosol. Acyl-[acyl-carrier-protein] synthetase  (n-C16:1), encoded by WP_053043209.1.
- H2O + Cis-hexadec-9-enoyl-[acyl-carrier protein] (n-C16:1) -> Acyl carrier protein + H+ + Hexadecenoate (n-C16:1) in the cytosol. Fatty-acyl-ACP hydrolase (EC 3.1.2.14), encoded by WP_044832977.1.
- Acyl carrier protein + ATP + Octadecenoate (n-C18:1) -> AMP + Cis-octadec-11-enoyl-[acyl-carrier protein] (n-C18:1) + Diphosphate in the cytosol. Acyl-[acyl-carrier-protein] synthetase  (n-C18:1), encoded by WP_053043209.1.
- Acyl carrier protein + ATP + Octadecanoate (n-C18:0) -> AMP + Octadecanoyl-ACP (n-C18:0ACP) + Diphosphate in the cytosol. Acyl-[acyl-carrier-protein] synthetase  (n-C18:0) (EC 6.2.1.20), encoded by WP_053043209.1.
- Acyl carrier protein + ATP + Dodecanoate (n-C12:0) -> AMP + Dodecanoyl-ACP (n-C12:0ACP) + Diphosphate in the cytosol. Acyl-[acyl-carrier-protein] synthetase  (n-C12:0) (EC 6.2.1.), encoded by WP_053043209.1.
- Dodecanoyl-ACP (n-C12:0ACP) + H2O -> Acyl carrier protein + Dodecanoate (n-C12:0) + H+ in the cytosol. Fatty-acyl-ACP hydrolase (EC 3.1.2.21), encoded by WP_044832977.1.
- Acyl carrier protein + ATP + Decanoate (n-C10:0) -> AMP + Decanoyl-ACP (n-C10:0ACP) + Diphosphate in the cytosol. Acyl-[acyl-carrier-protein] synthetase  (n-C10:0) (EC 6.2.1.20), encoded by WP_053043209.1.
- Decanoyl-ACP (n-C10:0ACP) + H2O -> Acyl carrier protein + Decanoate (n-C10:0) + H+ in the cytosol. Fatty-acyl-ACP hydrolase (EC 3.1.2.21), encoded by WP_044832977.1.
- Acyl carrier protein + ATP + Octanoate (n-C8:0) -> AMP + Octanoyl-ACP (n-C8:0ACP) + Diphosphate in the cytosol. Acyl-[acyl-carrier-protein] synthetase  (n-C8:0) (EC 6.2.1.), encoded by WP_053043209.1.
- H2O + Octanoyl-ACP (n-C8:0ACP) -> Acyl carrier protein + H+ + Octanoate (n-C8:0) in the cytosol. Fatty-acyl-ACP hydrolase (EC 3.1.2.21), encoded by WP_044832977.1.
- H2O + Cis-tetradec-7-enoyl-[acyl-carrier protein] (n-C14:1) -> Acyl carrier protein + H+ + Tetradecenoate (n-C14:1) in the cytosol. Fatty-acyl-ACP hydrolase (EC 3.1.2.14), encoded by WP_044832977.1.
- Trans-Dec-2-enoyl-[acyl-carrier protein] <-> Cis-dec-3-enoyl-[acyl-carrier protein] (n-C10:1) in the cytosol. Trans-2-decenoyl-ACP isomerase, encoded by WP_044836341.1.
- Cis-dec-3-enoyl-[acyl-carrier protein] (n-C10:1) + H+ + Malonyl-[acyl-carrier protein] -> 3-oxo-cis-dodec-5-enoyl-[acyl-carrier protein] + Acyl carrier protein + CO2 in the cytosol. 3-oxoacyl-[acyl-carrier-protein] synthase (n-C12:1) (EC 2.3.1.41), encoded by WP_044832466.1 or WP_044834010.1 or WP_044834078.1.
- 3-oxo-cis-dodec-5-enoyl-[acyl-carrier protein] + H+ + Nicotinamide adenine dinucleotide phosphate - reduced -> (R)-3-hydroxy-cis-dodec-5-enoyl-[acyl-carrier protein] + Nicotinamide adenine dinucleotide phosphate in the cytosol. 3-oxoacyl-[acyl-carrier-protein] reductase (n-C12:1) (EC 1.1.1.100), encoded by WP_044831640.1 or WP_044832319.1 or WP_044833882.1 or WP_044835546.1.
- (R)-3-hydroxy-cis-dodec-5-enoyl-[acyl-carrier protein] -> H2O + Trans-3-cis-5-dodecenoyl-[acyl-carrier protein] in the cytosol. 3-hydroxyacyl-[acyl-carrier-protein] dehydratase (n-C12:1) (EC 4.2.1.61), encoded by WP_044833367.1 or WP_044836341.1.
- H+ + Nicotinamide adenine dinucleotide - reduced + Trans-3-cis-5-dodecenoyl-[acyl-carrier protein] -> Cis-dodec-5-enoyl-[acyl-carrier protein] (n-C12:1) + Nicotinamide adenine dinucleotide in the cytosol. Enoyl-[acyl-carrier-protein] reductase (NADH) (n-C12:1) (EC 1.3.1.9), encoded by WP_044831710.1.
- Cis-dodec-5-enoyl-[acyl-carrier protein] (n-C12:1) + H+ + Malonyl-[acyl-carrier protein] -> 3-oxo-cis-myristol-7-eoyl-[acyl-carrier protein] + Acyl carrier protein + CO2 in the cytosol. 3-oxoacyl-[acyl-carrier-protein] synthase (n-C14:1) (EC 2.3.1.41), encoded by WP_044832466.1 or WP_044834010.1 or WP_044834078.1.
- 3-oxo-cis-myristol-7-eoyl-[acyl-carrier protein] + H+ + Nicotinamide adenine dinucleotide phosphate - reduced -> (R)-3-hydroxy-cis-myristol-7-eoyl-[acyl-carrier protein] + Nicotinamide adenine dinucleotide phosphate in the cytosol. 3-oxoacyl-[acyl-carrier-protein] reductase (n-C14:1) (EC 1.1.1.100), encoded by WP_044831640.1 or WP_044832319.1 or WP_044833882.1 or WP_044835546.1.
- (R)-3-hydroxy-cis-myristol-7-eoyl-[acyl-carrier protein] -> H2O + Trans-3-cis-7-myristoleoyl-[acyl-carrier protein] in the cytosol. 3-hydroxyacyl-[acyl-carrier-protein] dehydratase (n-C14:1) (EC 4.2.1.61), encoded by WP_044833367.1 or WP_044836341.1.
- H+ + Nicotinamide adenine dinucleotide - reduced + Trans-3-cis-7-myristoleoyl-[acyl-carrier protein] -> Nicotinamide adenine dinucleotide + Cis-tetradec-7-enoyl-[acyl-carrier protein] (n-C14:1) in the cytosol. Enoyl-[acyl-carrier-protein] reductase (NADH) (n-C14:1) (EC 1.3.1.9), encoded by WP_044831710.1.
- 2 D-Alanine + ATP <-> ADP + D-Alanyl-D-alanine + H+ + Phosphate in the cytosol. D-alanine-D-alanine ligase (reversible) (EC 6.3.2.4), encoded by WP_044835926.1.
- D-Alanyl-D-alanine + ATP + UDP-N-acetylmuramoyl-L-alanyl-D-gamma-glutamyl-meso-2,6-diaminopimelate -> ADP + H+ + Phosphate + UDP-N-acetylmuramoyl-L-alanyl-D-glutamyl-meso-2,6-diaminopimeloyl-D-alanyl-D-alanine in the cytosol. UDP-N-acetylmuramoyl-L-alanyl-D-glutamyl-meso-2,6-diaminopimeloyl-D-alanyl-D-alanine synthetase (EC 6.3.2.10), encoded by WP_044835922.1.
- Undecaprenyl phosphate + UDP-N-acetylmuramoyl-L-alanyl-D-glutamyl-meso-2,6-diaminopimeloyl-D-alanyl-D-alanine -> Undecaprenyl-diphospho-N-acetylmuramoyl-L-alanyl-D-glutamyl-meso-2,6-diaminopimeloyl-D-alanyl-D-alanine + UMP in the cytosol. Phospho-N-acetylmuramoyl-pentapeptide-transferase (meso-2,6-diaminopimelate) (EC 2.7.8.13), encoded by WP_044835923.1.
- UDP-N-acetyl-D-glucosamine + Undecaprenyl-diphospho-N-acetylmuramoyl-L-alanyl-D-glutamyl-meso-2,6-diaminopimeloyl-D-alanyl-D-alanine -> H+ + Undecaprenyl-diphospho-N-acetylmuramoyl-(N-acetylglucosamine)-L-ala-D-glu-meso-2,6-diaminopimeloyl-D-ala-D-ala + UDP in the cytosol. UDP-N-acetylglucosamine-N-acetylmuramyl-(pentapeptide)pyrophosphoryl-undecaprenol N-acetylglucosamine transferase (EC 2.4.1.227), encoded by WP_044835925.1.
- Ethanolamine -> Acetaldehyde + Ammonium in the cytosol. Ethanolamine ammonia-lyase (EC 4.3.1.7), no gene assigned.
- ATP [cytosol] + Coenzyme A [cytosol] + Decanoate (n-C10:0) [periplasm] + H+ [periplasm] -> AMP [cytosol] + Decanoyl-CoA (n-C10:0CoA) [cytosol] + H+ [cytosol] + Diphosphate [cytosol]. Fatty-acid-CoA ligase (decanoate transport via vectoral Co-A coupling), encoded by WP_044832524.1 or WP_044835987.1 or WP_053043209.1.
- Decanoyl-CoA (n-C10:0CoA) + H2O -> Coenzyme A + Decanoate (n-C10:0) + H+ in the cytosol. Fatty-acid-CoA thioesterase (decanoate) (EC 3.1.2.2), encoded by WP_044834362.1.
- ATP [cytosol] + Coenzyme A [cytosol] + Dodecanoate (n-C12:0) [periplasm] + H+ [periplasm] -> AMP [cytosol] + Dodecanoyl-CoA (n-C12:0CoA) [cytosol] + H+ [cytosol] + Diphosphate [cytosol]. Fatty-acid-CoA ligase (dodecanoate transport via vectoral Co-A coupling), encoded by WP_044832524.1 or WP_044835987.1 or WP_053043209.1.
- Dodecanoyl-CoA (n-C12:0CoA) + H2O -> Coenzyme A + Dodecanoate (n-C12:0) + H+ in the cytosol. Fatty-acid-CoA thioesterase (dodecanoate) (EC 3.1.2.2), encoded by WP_044834362.1.
- ATP [cytosol] + Coenzyme A [cytosol] + H+ [periplasm] + Tetradecanoate (n-C14:0) [periplasm] -> AMP [cytosol] + H+ [cytosol] + Diphosphate [cytosol] + Tetradecanoyl-CoA (n-C14:0CoA) [cytosol]. Fatty-acid-CoA ligase (tetradecanoate transport via vectoral Co-A coupling), encoded by WP_044832524.1 or WP_044835987.1 or WP_053043209.1.
- H2O + Tetradecanoyl-CoA (n-C14:0CoA) -> Coenzyme A + H+ + Tetradecanoate (n-C14:0) in the cytosol. Fatty-acid-CoA thioesterase (tetradecanoate) (EC 3.1.2.2), encoded by WP_044832118.1 or WP_044834362.1.
- ATP [cytosol] + Coenzyme A [cytosol] + H+ [periplasm] + Tetradecenoate (n-C14:1) [periplasm] -> AMP [cytosol] + H+ [cytosol] + Diphosphate [cytosol] + Tetradecenoyl-CoA (n-C14:1CoA) [cytosol]. Fatty-acid-CoA ligase (tetradecenoate transport via vectoral Co-A coupling), encoded by WP_044832524.1 or WP_053043209.1.
- H2O + Tetradecenoyl-CoA (n-C14:1CoA) -> Coenzyme A + H+ + Tetradecenoate (n-C14:1) in the cytosol. Fatty-acid-CoA thioesterase (tetradecenoate), encoded by WP_044834362.1.
- ATP [cytosol] + Coenzyme A [cytosol] + H+ [periplasm] + Hexadecanoate (n-C16:0) [periplasm] -> AMP [cytosol] + H+ [cytosol] + Palmitoyl-CoA (n-C16:0CoA) [cytosol] + Diphosphate [cytosol]. Fatty-acid-CoA ligase (hexadecanoate transport via vectoral Co-A coupling), encoded by WP_044832524.1 or WP_044835987.1 or WP_053043209.1.
- H2O + Palmitoyl-CoA (n-C16:0CoA) -> Coenzyme A + H+ + Hexadecanoate (n-C16:0) in the cytosol. Fatty-acid-CoA thioesterase (hexadecanoate) (EC 3.1.2.22), encoded by WP_044832118.1 or WP_044834362.1.
- ATP [cytosol] + Coenzyme A [cytosol] + H+ [periplasm] + Hexadecenoate (n-C16:1) [periplasm] -> AMP [cytosol] + H+ [cytosol] + Hexadecenoyl-CoA (n-C16:1CoA) [cytosol] + Diphosphate [cytosol]. Fatty-acid-CoA ligase (hexadecenoate transport via vectoral Co-A coupling), encoded by WP_044832524.1 or WP_053043209.1.
- H2O + Hexadecenoyl-CoA (n-C16:1CoA) -> Coenzyme A + H+ + Hexadecenoate (n-C16:1) in the cytosol. Fatty-acid-CoA thioesterase (hexadecenoate), encoded by WP_044832118.1 or WP_044834362.1.
- ATP [cytosol] + Coenzyme A [cytosol] + H+ [periplasm] + Octadecanoate (n-C18:0) [periplasm] -> AMP [cytosol] + H+ [cytosol] + Diphosphate [cytosol] + Stearoyl-CoA (n-C18:0CoA) [cytosol]. Fatty-acid-CoA ligase (octadecanoate transport via vectoral Co-A coupling), encoded by WP_044832524.1 or WP_053043209.1.
- H2O + Stearoyl-CoA (n-C18:0CoA) -> Coenzyme A + H+ + Octadecanoate (n-C18:0) in the cytosol. Fatty-acid-CoA thioesterase (octadecanoate) (EC 3.1.2.2), encoded by WP_044834362.1.
- ATP [cytosol] + Coenzyme A [cytosol] + H+ [periplasm] + Octadecenoate (n-C18:1) [periplasm] -> AMP [cytosol] + H+ [cytosol] + Octadecenoyl-CoA (n-C18:1CoA) [cytosol] + Diphosphate [cytosol]. Fatty-acid-CoA ligase (octadecenoate transport via vectoral Co-A coupling), encoded by WP_044832524.1 or WP_053043209.1.
- H2O + Octadecenoyl-CoA (n-C18:1CoA) -> Coenzyme A + H+ + Octadecenoate (n-C18:1) in the cytosol. Fatty-acid-CoA thioesterase (octadecenoate), encoded by WP_044834362.1.
- ATP [cytosol] + Coenzyme A [cytosol] + H+ [periplasm] + Hexanoate (n-C6:0) [periplasm] -> AMP [cytosol] + H+ [cytosol] + Hexanoyl-CoA (n-C6:0CoA) [cytosol] + Diphosphate [cytosol]. Fatty-acid-CoA ligase (hexanoate transport via vectoral Co-A coupling), encoded by WP_044832524.1 or WP_044835987.1 or WP_053043209.1.
- H2O + Hexanoyl-CoA (n-C6:0CoA) -> Coenzyme A + H+ + Hexanoate (n-C6:0) in the cytosol. Fatty-acid-CoA thioesterase (hexanoate), encoded by WP_044834362.1.
- ATP [cytosol] + Coenzyme A [cytosol] + H+ [periplasm] + Octanoate (n-C8:0) [periplasm] -> AMP [cytosol] + H+ [cytosol] + Octanoyl-CoA (n-C8:0CoA) [cytosol] + Diphosphate [cytosol]. Fatty-acid-CoA ligase (octanoate transport via vectoral Co-A coupling), encoded by WP_044832524.1 or WP_044835987.1 or WP_053043209.1.
- H2O + Octanoyl-CoA (n-C8:0CoA) -> Coenzyme A + H+ + Octanoate (n-C8:0) in the cytosol. Fatty-acid-CoA thioesterase (octanoate), encoded by WP_044834362.1.
- Acetyl-CoA + D-Glucosamine 1-phosphate -> N-Acetyl-D-glucosamine 1-phosphate + Coenzyme A + H+ in the cytosol. Glucosamine-1-phosphate N-acetyltransferase (EC 2.3.1.157), encoded by WP_044832176.1 or WP_044833116.1.
- N-Acetyl-D-glucosamine 1-phosphate + H+ + UTP -> Diphosphate + UDP-N-acetyl-D-glucosamine in the cytosol. UDP-N-acetylglucosamine diphosphorylase (EC 2.7.7.23), encoded by WP_044832176.1 or WP_044833116.1.
- Phosphoenolpyruvate + UDP-N-acetyl-D-glucosamine -> Phosphate + UDP-N-acetyl-3-O-(1-carboxyvinyl)-D-glucosamine in the cytosol. UDP-N-acetylglucosamine 1-carboxyvinyltransferase (EC 2.5.1.7), encoded by WP_044830445.1.
- H+ + Nicotinamide adenine dinucleotide phosphate - reduced + UDP-N-acetyl-3-O-(1-carboxyvinyl)-D-glucosamine -> Nicotinamide adenine dinucleotide phosphate + UDP-N-acetylmuramate in the cytosol. UDP-N-acetylenolpyruvoylglucosamine reductase (EC 1.3.1.98), encoded by WP_044836399.1.
- L-Alanine + ATP + UDP-N-acetylmuramate -> ADP + H+ + Phosphate + UDP-N-acetylmuramoyl-L-alanine in the cytosol. UDP-N-acetylmuramoyl-L-alanine synthetase (EC 6.3.2.8), encoded by WP_044835960.1.
- ATP + D-Glutamate + UDP-N-acetylmuramoyl-L-alanine -> ADP + H+ + Phosphate + UDP-N-acetylmuramoyl-L-alanyl-D-glutamate in the cytosol. UDP-N-acetylmuramoyl-L-alanyl-D-glutamate synthetase (EC 6.3.2.9), encoded by WP_044835924.1.
- Meso-2,6-Diaminoheptanedioate + ATP + UDP-N-acetylmuramoyl-L-alanyl-D-glutamate -> ADP + H+ + Phosphate + UDP-N-acetylmuramoyl-L-alanyl-D-gamma-glutamyl-meso-2,6-diaminopimelate in the cytosol. UDP-N-acetylmuramoyl-L-alanyl-D-glutamyl-meso-2,6-diaminopimelate synthetase (EC 6.3.2.13), encoded by WP_084693008.1.
- CTP + D-Glucose 1-phosphate + H+ <-> Diphosphate + CDP-glucose in the cytosol. Alpha-D-glucose cytidylyltransferase (EC 2.7.7.33), no gene assigned.
- CDP-glucose -> H2O + CDP-4-dehydro-6-deoxy-D-glucose in the cytosol. CDP glucose 4 6 dehydratase (EC 4.2.1.45), no gene assigned.
- H+ + Nicotinamide adenine dinucleotide - reduced + CDP-4-dehydro-6-deoxy-D-glucose -> H2O + Nicotinamide adenine dinucleotide + CDP-4-dehydro-3-6-dideoxy-D-glucose in the cytosol. CDP 4 dehydro 6 deoxyglucose reductase, no gene assigned.
- H+ + Nicotinamide adenine dinucleotide - reduced + CDP-4-dehydro-3-6-dideoxy-D-glucose -> Nicotinamide adenine dinucleotide + CDP-abequose in the cytosol. CDP abequose synthase, no gene assigned.
- CDP-abequose + Undecaprenyl diphosphate galactose-rhamnose-mannose -> CDP + H+ + Undecaprenyl diphosphate galactose-rhamnose-mannose-abequose in the cytosol. Abequosyl transferase, no gene assigned.
- Acetyl-CoA + Undecaprenyl diphosphate galactose-rhamnose-mannose-abequose -> Coenzyme A + Undecaprenyl diphosphate galactose-rhamnose-mannose-abequose-acetyl in the cytosol. O-antigen Acetyl-Transferase, no gene assigned.
- DTTP + D-Glucose 1-phosphate + H+ -> DTDPglucose + Diphosphate in the cytosol. Glucose-1-phosphate thymidylyltransferase (EC 2.7.7.24), encoded by WP_044835301.1.
- DTDPglucose -> DTDP-4-dehydro-6-deoxy-D-glucose + H2O in the cytosol. DTDPglucose 4,6-dehydratase (EC 4.2.1.46), encoded by WP_044834681.1 or WP_044835302.1.
- DTDP-4-dehydro-6-deoxy-D-glucose -> DTDP-4-dehydro-6-deoxy-L-mannose in the cytosol. DTDP-4-dehydrorhamnose 3,5-epimerase (EC 5.1.3.13), no gene assigned.
- DTDP-4-dehydro-6-deoxy-L-mannose + H+ + Nicotinamide adenine dinucleotide phosphate - reduced -> DTDP-L-rhamnose + Nicotinamide adenine dinucleotide phosphate in the cytosol. DTDP-4-dehydrorhamnose reductase (EC 1.1.1.133), no gene assigned.
- DTDP-L-rhamnose + Undecaprenyl diphosphate galactose -> DTDP + H+ + Undecaprenyl diphosphate galactose-rhamnose in the cytosol. Rhamnosyl transferase, no gene assigned.
- GDP-D-mannose + Undecaprenyl diphosphate galactose-rhamnose -> GDP + H+ + Undecaprenyl diphosphate galactose-rhamnose-mannose in the cytosol. Mannosyl transferase, no gene assigned.
- D-Glucose 1-phosphate + H+ + UTP -> Diphosphate + UDPglucose in the cytosol. UTP-glucose-1-phosphate uridylyltransferase (irreversible) (EC 2.7.7.9), encoded by WP_044830722.1.
- H2O + 2 Nicotinamide adenine dinucleotide + UDPglucose -> 3 H+ + 2 Nicotinamide adenine dinucleotide - reduced + UDP-D-glucuronate in the cytosol. UDPglucose 6-dehydrogenase (EC 1.1.1.22), encoded by WP_044830721.1.
- D-Fructose 6-phosphate + L-Glutamine -> D-Glucosamine 6-phosphate + L-Glutamate in the cytosol. Glutamine-fructose-6-phosphate transaminase (EC 2.6.1.16), encoded by WP_044833583.1 or WP_044834425.1.
- D-Glucosamine 1-phosphate <-> D-Glucosamine 6-phosphate in the cytosol. Phosphoglucosamine mutase (EC 5.4.2.10), encoded by WP_044831534.1 or WP_044836308.1.
- D-Glutamate <-> L-Glutamate in the cytosol. Glutamate racemase (EC 5.1.1.3), encoded by WP_084693029.1.
- H2O + 1D-myo-Inositol 1-phosphate -> Myo-Inositol + Phosphate in the cytosol. Myo-inositol 1-phosphatase (EC 3.1.3.25), encoded by WP_044835364.1.
- H2O + 0.02 Phosphatidylglycerol (Ecoli) -> H+ + 0.36 Hexadecanoate (n-C16:0) + 0.07 Hexadecenoate (n-C16:1) + 0.5 Octadecenoate (n-C18:1) + 0.02 Tetradecanoate (n-C14:0) + 0.05 Tetradecenoate (n-C14:1) + 0.02 Acyl-glycerophosphoglycerol (E.coli) in the cytosol. Phospholipase A (phosphatidylglycerol), encoded by WP_044834666.1.
- H2O + 0.02 Acyl-glycerophosphoglycerol (E.coli) -> Glycerophosphoglycerol + H+ + 0.36 Hexadecanoate (n-C16:0) + 0.07 Hexadecenoate (n-C16:1) + 0.5 Octadecenoate (n-C18:1) + 0.02 Tetradecanoate (n-C14:0) + 0.05 Tetradecenoate (n-C14:1) in the cytosol. Lysophospholipase L (acyl-glycerophosphoglycerol), encoded by WP_044833815.1.
- H2O + 0.02 Phosphatidylethanolamine (ecoli) -> H+ + 0.36 Hexadecanoate (n-C16:0) + 0.07 Hexadecenoate (n-C16:1) + 0.5 Octadecenoate (n-C18:1) + 0.02 Tetradecanoate (n-C14:0) + 0.05 Tetradecenoate (n-C14:1) + 0.02 Acyl-glycerophosphoethanolamine (E.coli) in the cytosol. Phosphlipase A (phosphatidylethanolamine), encoded by WP_044834666.1.
- H2O + 0.02 Acyl-glycerophosphoethanolamine (E.coli) -> Sn-Glycero-3-phosphoethanolamine + H+ + 0.36 Hexadecanoate (n-C16:0) + 0.07 Hexadecenoate (n-C16:1) + 0.5 Octadecenoate (n-C18:1) + 0.02 Tetradecanoate (n-C14:0) + 0.05 Tetradecenoate (n-C14:1) in the cytosol. Lysophospholipase L (acyl-glycerophosphoethanolamine), encoded by WP_044833815.1.
- H2O + Undecaprenyl diphosphate -> H+ + Phosphate + Undecaprenyl phosphate in the cytosol. Undecaprenyl-diphosphatase, encoded by WP_044831902.1.
- 2 H+ + Undecaprenyl phosphate + UDPgalactose -> UMP + Undecaprenyl diphosphate galactose in the cytosol. Undecaprenol-phosphate galactosephosphotransferase, no gene assigned.
- H2O + Undecaprenyl diphosphate -> H+ + Phosphate + Undecaprenyl phosphate in the extracellular space. Undecaprenyl-diphosphatase (periplasm), encoded by WP_044831902.1.
- GDP-D-mannose + H2O -> GMP + 2 H+ + D-Mannose 1-phosphate in the cytosol. GDP-mannose phyrophosphatase (EC 3.6.1.21), no gene assigned.
- GDP + H+ + D-Mannose 1-phosphate -> GDP-D-mannose + Phosphate in the cytosol. Mannose-1-phosphate guanylyltransferase (GDP) (EC 2.7.7.22), encoded by WP_084692846.1.

Genes: WP_044833367.1, WP_044836341.1, WP_044831640.1, WP_044832319.1, WP_044833882.1, WP_044835546.1, WP_044831638.1, WP_044832466.1, WP_044834010.1, WP_044834078.1, WP_053043209.1, WP_044835926.1, WP_044831710.1, WP_044832977.1, WP_044834362.1, WP_044832118.1, WP_044832524.1, WP_044835987.1, WP_044832176.1, WP_044833116.1, WP_044835301.1, WP_044830722.1, WP_044833583.1, WP_044834425.1, WP_084693029.1, WP_044833815.1, WP_084692846.1, WP_044835364.1, WP_044835923.1, WP_044831534.1, WP_044836308.1, WP_044834666.1, WP_044834681.1, WP_044835302.1, WP_084693008.1, WP_044830445.1, WP_044835925.1, WP_044835924.1, WP_044835960.1, WP_044836399.1, WP_044831902.1, WP_044830721.1, WP_044835922.1